Organism: Solanum tuberosum
Source: MapMan bin assignment (PLAZA 5.0)

Genes assigned to this bin (1):
- PGSC0003DMG400011389

MapMan bin: Cell cycle organisation > cell cycle control > regulation > regulatory kinase (WEE1)
Identifier: 13.1.2.4
Parent bin: Cell cycle organisation > cell cycle control > regulation
